Amino acids and related molecules in Actinoplanes awajinensis subsp mycoplanecinus NRRL B 16712
Subsystem of EMBL GEMs Actinoplanes awajinensis subsp mycoplanecinus NRRL B 16712, a genome-scale metabolic model of Actinoplanes awajinensis subsp mycoplanecinus NRRL B 16712. It holds 11 reactions and 7 genes.
The model file names no subsystems; reactions are grouped by the subsystem or pathway that their identifiers have in BiGG, VMH, KEGG or MetaCyc, so a group may be only a fragment of its pathway.

reaction | equation | compartment | EC | gene rule | PMID
Arginase | L-Arginine + H2O → Urea + L Ornithine | cytosol | 3.5.3.1 | WP_067685750.1 | -
Ornithine transaminase | 2-Oxoglutarate + L Ornithine → L-Glutamate + L-Glutamate 5-semialdehyde | cytosol | 2.6.1.13 | WP_067697218.1 | -
Histidinol phosphate transaminase | L-Glutamate + 3-(Imidazol-4-yl)-2-oxopropyl phosphate → 2-Oxoglutarate + H+ + L-Histidinol phosphate | cytosol | 2.6.1.9 | WP_083971835.1 | -
Dihydroxy acid dehydratase  2 3 dihydroxy 3 methylpentanoate | (R)-2,3-Dihydroxy-3-methylpentanoate → H2O + R 2 Oxo 3 methylpentanoate | cytosol | - | - | -
Isoleucine dehydrogenase | H2O + L-Isoleucine + NAD+ ⇌ H+ + NADH + Ammonium + R 2 Oxo 3 methylpentanoate | cytosol | 1.4.1.20, 1.4.1.9 | WP_067684706.1 | -
Gamma glutamyltransferase | Reduced glutathione + H2O ⇌ Cys-Gly + L-Glutamate | extracellular space | 3.4.19, 3.4.19.13 | WP_067692943.1 | -
Imidazolonepropionase | H2O + 4-Imidazolone-5-propanoate → N-Formimidoyl-L-glutamate | cytosol | 3.5.2, 3.5.2.7 | WP_067700793.1 | -
5 deoxyribos 5 ylhomocysteinase | H2O + S-Ribosyl-L-homocysteine → L-Homocysteine + D-Ribose | cytosol | 4.4.1.21 | - | -
Sulfinoalanine decarboxylase | L-Cysteate → CO2 + Taurine | cytosol | 4.1.1.15, 4.1.1.29 | - | -
O succinylhomoserine lyase  methanethiol | O-Succinyl-L-homoserine + Methanethiol → H+ + L-Methionine + Succinate | cytosol | 4.2.99.9 | - | -
Tryptophanase  L cysteine | L-Cysteine + H2O → H+ + Hydrogen sulfide + Ammonium + Pyruvate | cytosol | 4.4.1.1, 4.4.1.28, 4.4.1.8 | WP_067688865.1 | -

Genes: WP_067685750.1, WP_067692943.1, WP_083971835.1, WP_067684706.1, WP_067700793.1, WP_067697218.1, WP_067688865.1